Riboflavin biosynthesis in Chromohalobacter israelensis DSM 3043

Class: Cofactor biosynthesis. Proteins placed by automatic annotation (unreviewed entries).

Sub-pathway: 2-hydroxy-3-oxobutyl phosphate from D-ribulose 5-phosphate
Step 1 of 1: 3,4-dihydroxy-2-butanone-4-phosphate synthase (EC 4.1.99.12). Genes: ribB (Csal_2584, Q1QUC7)
  D-ribulose 5-phosphate = (2S)-2-hydroxy-3-oxobutyl phosphate + formate + H(+) [RHEA:18457]

Sub-pathway: 5-amino-6-(D-ribitylamino)uracil from GTP
Step 1 of 4: GTP cyclohydrolase II (EC 3.5.4.25). Genes: ribA (Csal_1172, Q1QYD0), ribA (Csal_0115, Q1R1C9)
  GTP + 4 H2O = 2,5-diamino-6-hydroxy-4-(5-phosphoribosylamino)-pyrimidine + formate + 2 phosphate + 3 H(+) [RHEA:23704]
Step 2 of 4: diaminohydroxyphosphoribosylaminopyrimidine deaminase (EC 3.5.4.26); 5-amino-6-(5-phosphoribosylamino)uracil reductase (EC 1.1.1.193). Genes: Csal_2585 (Q1QUC6)
  2,5-diamino-6-hydroxy-4-(5-phosphoribosylamino)-pyrimidine + H2O + H(+) = 5-amino-6-(5-phospho-D-ribosylamino)uracil + NH4(+) [RHEA:21868]
  5-amino-6-(5-phospho-D-ribitylamino)uracil + NADP(+) = 5-amino-6-(5-phospho-D-ribosylamino)uracil + NADPH + H(+) [RHEA:17845]

Sub-pathway: riboflavin from 2-hydroxy-3-oxobutyl phosphate and 5-amino-6-(D-ribitylamino)uracil
Step 1 of 2: 6,7-dimethyl-8-ribityllumazine synthase (EC 2.5.1.78). Genes: ribH (Csal_2583, Q1QUC8)
  (2S)-2-hydroxy-3-oxobutyl phosphate + 5-amino-6-(D-ribitylamino)uracil = 6,7-dimethyl-8-(1-D-ribityl)lumazine + phosphate + 2 H2O + H(+) [RHEA:26152]
